Methane metabolism - Enterobacter bugandensis
KEGG pathway ebg00680
Organism: Enterobacter bugandensis (Prokaryotes > Bacteria > Enterobacteria > Enterobacter)
Genes are placed on KEGG's reference pathway by orthology. The organism may not use every step.
Class: Metabolism > Energy metabolism

Methane is metabolized principally by methanotrophs and methanogens in the global carbon cycle. Methanotrophs consume methane as the only source of carbon, while methanogens produce methane as a metabolic byproduct. Methylotrophs, which are microorganisms that can obtain energy for growth by oxidizing one-carbon compounds, such as methanol and methane, are situated between methanotrophs and methanogens. Methanogens can obtain energy for growth by converting a limited number of substrates to methane under anaerobic conditions. Three types of methanogenic pathways are known: CO2 to methane, methanol to methane, and acetate to methane. Methanogens use 2-mercaptoethanesulfonate (CoM; coenzyme M) as the terminal methyl carrier in methanogenesis and have four enzymes for CoM biosynthesis. Coenzyme B-Coenzyme M heterodisulfide reductase (Hdr), requiring for the final reaction steps of methanogenic pathway, is divided into two types: cytoplasmic HdrABC in most methanogens and membrane-bound HdrED in Methanosarcina species. In methanotrophs and methyltrophs methane is oxidized to form formaldehyde, which is at the diverging point for further oxidation to CO2 for energy source and assimilation for biosynthesis. There are three pathways that convert formaldehyde to C2 or C3 compounds: serine pathway, ribulose monophosphate pathway, and xylulose monophosphate pathway. The first two pathways are found in prokaryotes and the third is found in yeast. As a special case of methylotrophs, various amines can be used as carbon sources in trimethylamine metabolism.

## Serine biosynthesis, glycerate-3P => serine (module M00020, complete in this genome)
(1) 3-Phospho-D-glycerate => 3-Phosphonooxypyruvate. 3-Phospho-D-glycerate + NAD+ <=> 3-Phosphonooxypyruvate + NADH + H+ (R01513, EC 1.1.1.95). Catalysed by D-3-phosphoglycerate dehydrogenase / 2-oxoglutarate reductase: serA (FAI37_10785).
(2) 3-Phosphonooxypyruvate => O-Phospho-L-serine. O-Phospho-L-serine + 2-Oxoglutarate <=> 3-Phosphonooxypyruvate + L-Glutamate (R04173, EC 2.6.1.52). Catalysed by phosphoserine aminotransferase: serC (FAI37_21975).
(3) O-Phospho-L-serine => L-Serine. O-Phospho-L-serine + H2O <=> L-Serine + Orthophosphate (R00582, EC 3.1.3.3). Catalysed by phosphoserine phosphatase: FAI37_03410.

## Formaldehyde assimilation, xylulose monophosphate pathway (module M00344, partly present)
(1) Formaldehyde => Glycerone. Reaction R01440. No gene is listed for this step.
(2) Glycerone => Glycerone phosphate. Reaction R01011. No gene is listed for this step.
(3) Glycerone phosphate <=> D-Fructose 1,6-bisphosphate. D-Fructose 1,6-bisphosphate <=> Glycerone phosphate + D-Glyceraldehyde 3-phosphate (R01068, EC 4.1.2.13). Catalysed by fructose-bisphosphate aldolase, class II: FAI37_04905, fbaA (FAI37_10750); fructose-bisphosphate aldolase, class I: fbaB (FAI37_14310).
(4) D-Fructose 1,6-bisphosphate => D-Fructose 6-phosphate. D-Fructose 1,6-bisphosphate + H2O <=> D-Fructose 6-phosphate + Orthophosphate (R00762, EC 3.1.3.11). Catalysed by fructose-1,6-bisphosphatase II: glpX (FAI37_07275); fructose-1,6-bisphosphatase I: FAI37_04240.

## Further reactions
Glycine => L-Serine. 5,10-Methylenetetrahydrofolate + Glycine + H2O <=> Tetrahydrofolate + L-Serine (R00945, EC 2.1.2.1). Catalysed by glycine hydroxymethyltransferase: FAI37_12460.
2-Phospho-D-glycerate <=> Phosphoenolpyruvate. 2-Phospho-D-glycerate <=> Phosphoenolpyruvate + H2O (R00658, EC 4.2.1.11). Catalysed by enolase 1/2/3: FAI37_11280.
Phosphoenolpyruvate => Oxaloacetate. Orthophosphate + Oxaloacetate <=> H2O + Phosphoenolpyruvate + CO2 (R00345, EC 4.1.1.31). Catalysed by phosphoenolpyruvate carboxylase: FAI37_07380.
Oxaloacetate => (S)-Malate. (S)-Malate + NAD+ <=> Oxaloacetate + NADH + H+ (R00342, EC 1.1.1.37). Catalysed by malate dehydrogenase: mdh (FAI37_09115).
Acetate <=> Acetyl phosphate. ATP + Acetate <=> ADP + Acetyl phosphate (R00315, EC 2.7.2.1). Catalysed by acetate kinase: FAI37_13580.
Acetyl phosphate <=> Acetyl-CoA. Acetyl-CoA + Orthophosphate <=> CoA + Acetyl phosphate (R00230, EC 2.3.1.8). Catalysed by phosphate acetyltransferase: FAI37_13575.
Acetate <=> Acetyl-CoA. ATP + Acetate + CoA <=> AMP + Diphosphate + Acetyl-CoA (R00235, EC 6.2.1.1). Catalysed by acetyl-CoA synthetase: acs (FAI37_04940).
(2R)-3-Sulfolactate => 3-Sulfopyruvate. (2R)-3-Sulfolactate + NAD+ <=> 3-Sulfopyruvate + NADH + H+ (R07136, EC 1.1.1.37). Catalysed by malate dehydrogenase: mdh.
D-Fructose 6-phosphate => D-Fructose 1,6-bisphosphate. ATP + D-Fructose 6-phosphate <=> ADP + D-Fructose 1,6-bisphosphate (R00756, EC 2.7.1.11). Catalysed by 6-phosphofructokinase 1: pfkA (FAI37_07230); 6-phosphofructokinase 2: pfkB (FAI37_20205).
L-Serine => 5,10-Methylenetetrahydromethanopterin. L-Serine + 5,6,7,8-Tetrahydromethanopterin <=> 5,10-Methylenetetrahydromethanopterin + Glycine + H2O (R09099, EC 2.1.2.1). Catalysed by glycine hydroxymethyltransferase: FAI37_12460.
2-Phospho-D-glycerate <=> 3-Phospho-D-glycerate (R01518, EC 5.4.2.11, 5.4.2.12). Catalysed by 2,3-bisphosphoglycerate-dependent phosphoglycerate mutase: gpmA (FAI37_00015); 2,3-bisphosphoglycerate-independent phosphoglycerate mutase: gpmM (FAI37_05990); 2,3-bisphosphoglycerate-dependent phosphoglycerate mutase: gpmB (FAI37_03365).
Formate => CO2. Formate + NAD+ <=> H+ + CO2 + NADH (R00519, EC 1.17.1.9). Catalysed by formate dehydrogenase major subunit: fdnG (FAI37_07110); formate dehydrogenase iron-sulfur subunit: fdxH (FAI37_07105); formate dehydrogenase subunit gamma: fdoI (FAI37_07100).
CO2 => Formate. CO2 + Hydrogen <=> Formate (R12754, EC 1.17.98.5). Catalysed by formate dehydrogenase (hydrogenase) / hydrogen-dependent carbon dioxide reductase: FAI37_04920, FAI37_19915.
Pyruvate => Phosphoenolpyruvate. ATP + Pyruvate + H2O <=> AMP + Phosphoenolpyruvate + Orthophosphate (R00199, EC 2.7.9.2). Catalysed by pyruvate, water dikinase: ppsA (FAI37_20045).
S-(Hydroxymethyl)glutathione => S-Formylglutathione. S-(Hydroxymethyl)glutathione + NAD+ <=> S-Formylglutathione + NADH + H+ (R06983, EC 1.1.1.284). Catalysed by S-(hydroxymethyl)glutathione dehydrogenase / alcohol dehydrogenase: FAI37_18570.
S-Formylglutathione => Formate. S-Formylglutathione + H2O <=> Formate + Glutathione (R00527, EC 3.1.2.12). Catalysed by S-formylglutathione hydrolase: fghA (FAI37_14040).

## Compounds on the reference map, across all species
CO2; Pyruvate; Acetyl-CoA; Acetate; Oxaloacetate; Glycine; Glyoxylate; Formate; L-Serine; Formaldehyde; Phosphoenolpyruvate; L-Tyrosine; D-Fructose 6-phosphate; Tetrahydrofolate; Glycerone phosphate; D-Glyceraldehyde 3-phosphate; Methanol; 5,10-Methylenetetrahydrofolate; (S)-Malate; Hydroxypyruvate; Glycerone; 3-Phospho-D-glycerate; D-Ribulose 5-phosphate; Methylamine; Acetyl phosphate; D-Xylulose 5-phosphate; CO; D-Glycerate; 2-Oxoadipate; D-Fructose 1,6-bisphosphate; Tyramine; Dimethylamine; Trimethylamine; Sulfoacetaldehyde; 2-Phospho-D-glycerate; Methanofuran; Coenzyme F420; Formylmethanofuran; O-Phospho-L-serine; S-Formylglutathione; N-Methyl-L-glutamate; Reduced coenzyme F420; Trimethylamine N-oxide; 5,6,7,8-Tetrahydromethanopterin; 5-Formyl-5,6,7,8-tetrahydromethanopterin; Methane; 3-Phosphonooxypyruvate; Coenzyme M; 2-(Methylthio)ethanesulfonate; 5,10-Methenyltetrahydromethanopterin; L-Malyl-CoA; 5,10-Methylenetetrahydromethanopterin; 5-Methyl-5,6,7,8-tetrahydromethanopterin; Coenzyme B; 5-Amino-6-(1-D-ribitylamino)uracil; Coenzyme M 7-mercaptoheptanoylthreonine-phosphate heterodisulfide; 3-Sulfopyruvate; D-arabino-Hex-3-ulose 6-phosphate; (2R)-O-Phospho-3-sulfolactate; (2R)-3-Sulfolactate; S-(Hydroxymethyl)glutathione; (R)-(Homo)2-citrate; 2-Oxopimelate; 2-Oxosuberate; 7-Oxoheptanoic acid; 7-Mercaptoheptanoic acid; 7-Mercaptoheptanoylthreonine; (-)-threo-Iso(homo)2-citrate; (R)-(Homo)3-citrate; (-)-threo-Iso(homo)3-citrate; 5-Methyl-H4SPT; Tetrahydrosarcinapterin; Coenzyme F420-3; Coenzyme F420-1; Coenzyme F420-0; 7,8-Didemethyl-8-hydroxy-5-deazariboflavin; (2S)-Lactyl-2-diphospho-5'-guanosine; (2S)-2-Phospholactate; cis-(Homo)2-aconitate; cis-(Homo)3-aconitate; gamma-Glutamyltyramine; (5-Formylfuran-3-yl)methyl phosphate; [5-(Aminomethyl)furan-3-yl]methyl phosphate; [5-(Aminomethyl)furan-3-yl]methyl diphosphate; (4-{4-[2-(gamma-L-Glutamylamino)ethyl]phenoxymethyl}furan-2-yl)methanamine; 5-Amino-5-(4-hydroxybenzyl)-6-(D-ribitylimino)-5,6-dihydrouracil; Dehydro coenzyme F420-0; Enolpyruvoyl-2-diphospho-5'-guanosine

## Modules complete in this genome
Serine biosynthesis, glycerate-3P => serine (M00020)

## Related pathways
Glycolysis / Gluconeogenesis; Pentose phosphate pathway; Glycine, serine and threonine metabolism; Lysine biosynthesis; Glyoxylate and dicarboxylate metabolism; Other carbon fixation pathways; Riboflavin metabolism; Folate biosynthesis; Nitrogen metabolism; Sulfur metabolism
